Phenylacetate degradation in Profundibacter amoris

Class: Aromatic compound metabolism. Proteins placed by automatic annotation (unreviewed entries).

Member: phenylacetate--CoA ligase (EC 6.2.1.30). Genes: paaF (BAR1_16500, A0A347UKL3)
  2-phenylacetate + ATP + CoA = phenylacetyl-CoA + AMP + diphosphate [RHEA:20956]
